Organism: Oryza sativa Kitaake
Source: MapMan bin assignment (PLAZA 5.0)

Genes assigned to this bin (1):
- OsKitaake01g093300

MapMan bin: Vesicle trafficking > post-Golgi trafficking > clathrin coated vesicle (CCV) machinery > CCV accessory factor activities > regulatory protein (MTV1)
Identifier: 22.3.1.8.3
Parent bin: Vesicle trafficking > post-Golgi trafficking > clathrin coated vesicle (CCV) machinery > CCV accessory factor activities
